Pathway: Ether lipid metabolism - Streptomyces venezuelae
KEGG pathway sve00565
Organism: Streptomyces venezuelae (Prokaryotes > Bacteria > Actinomycetota > Streptomyces)
The steps and any description are KEGG's general ones. This genome's genes are matched to them by orthology.
Class: Metabolism > Lipid metabolism

## Reactions
* Acylglycerone phosphate => O-Alkylglycerone phosphate. Acylglycerone phosphate + Long-chain alcohol <=> O-Alkylglycerone phosphate + Long-chain acid anion (R04311, EC 2.5.1.26). Catalysed by alkyldihydroxyacetonephosphate synthase: SVEN_7229, SVEN_7238.

## Other genes on the map
* SVEN_2243: Phospholipase
